Drug metabolism - other enzymes in Aggregatibacter kilianii
Subsystem of 2025884.3 (emmamglass/ProbioticsAndWomensHealth), a genome-scale metabolic model of Aggregatibacter kilianii. It holds 9 reactions and 7 genes.
The model file names no subsystems; reactions are grouped by the subsystem or pathway that their identifiers have in BiGG, VMH, KEGG or MetaCyc, so a group may be only a fragment of its pathway.
Gene identifiers with a prefix, such as aaz:ADJ80_03365, appear to be sequence matches in KEGG and can belong to other species.

reaction | equation | compartment | EC | gene rule | PMID
rxn11757_c: 5-fluorouridine:phosphate alpha-D-ribosyltransferase | 5-FU + Ribose 1-phosphate → 5-Fluorouridine + Phosphate | cytosol | 2.4.2.3 | aaz:ADJ80_03365 | -
rxn11760_c: ATP:5-fluorouridine 5'-phosphotransferase | ATP + 5-Fluorouridine ⇌ 5-Fluorouridine monophosphate + ADP + H+ | cytosol | 2.7.1.48 | aap:NT05HA_1191 | -
rxn11761_c: ATP:5-fluorodeoxyuridine 5'-phosphotransferase | Floxuridine + ATP ⇌ 5-Fluorodeoxyuridine monophosphate + ADP + H+ | cytosol | 2.7.1.21 | aseg:NCTC10977_00047 | -
rxn11749_c: 5'-deoxy-5-fluorocytidine aminohydrolase | 5'-Deoxy-5-fluorocytidine + H2O + H+ ⇌ Doxifluridine + NH3 | cytosol | 3.5.4.5 | aaz:ADJ80_06675 | -
rxn11766_c: 6-Methylthiopurine 5'-Monophosphate Ribonucleotide:Diphosphate Phospho-D-Ribosyltransferase | 6-Methylmercaptopurine + PRPP ⇌ 6-Methylthioinosine-5'-monophosphate + PPi + H+ | cytosol | 2.4.2.8 | aaz:ADJ80_11105 | -
rxn11765_c: 6-Thioinosine 5'-Monophosphate:Diphosphate Phospho-D-Ribosyltransferase | Mercaptopurine + PRPP ⇌ 6-Thioinosine 5'-monophosphate + PPi + H+ | cytosol | 2.4.2.8 | aaz:ADJ80_11105 | -
rxn11768_c: 6-thioinosine 5'-monophosphate:NAD+ oxidoreductase | 6-Thioinosine 5'-monophosphate + H2O + NAD ⇌ 6-Thioxanthine 5'-monophosphate + NADH + H+ | cytosol | 1.1.1.205 | aap:NT05HA_0529 | -
rxn11772_c: 6-Thioxanthine 5'-Monophosphate:L-Glutamine Amido-Ligase (Amp-Forming) | 6-Thioxanthine 5'-monophosphate + H2O + ATP + L-Glutamine ⇌ 6-Thioguanosine monophosphate + PPi + AMP + L-Glutamate + 3 H+ | cytosol | 6.3.5.2 | aap:NT05HA_0517 | -
rxn11773_c: 6-Thioguanosine Monophosphate:Diphosphate Phospho-D-Ribosyltransferase | Thioguanine + PRPP ⇌ PPi + H+ + 6-Thioguanosine monophosphate | cytosol | 2.4.2.8 | aaz:ADJ80_11105 | -

Genes: aap:NT05HA_0517, aaz:ADJ80_03365, aseg:NCTC10977_00047, aaz:ADJ80_06675, aap:NT05HA_0529, aaz:ADJ80_11105, aap:NT05HA_1191